Primary root development

Organism: Papaver somniferum
Source: Plant Reactome R-PSO-9030654; GO: primary root development (GO:0080022)

Inferred computationally, by protein orthology, from the curated rice pathway; names of forms and residue numbers follow that pathway's proteins.

Part of: Root structure development

Steps (the source gives no order):

Step 1. Expression of CINV1
Outputs: Homologues of CINV1
Takes place in: cytosol
Where:
  Homologues of CINV1 = any of LOC113306858, LOC113356190

Step 2. Expression of GATB
Outputs: LOC113318488
Takes place in: mitochondrial matrix

Step 3. Expression of GLU3
Outputs: Homologues of GLU3
Takes place in: plasma membrane
Where:
  Homologues of GLU3 = any of LOC113319287, C5167_031691, LOC113280939

Step 4. Expression of GNA1
Outputs: LOC113309413
Takes place in: cytosol

Step 5. Expression of MOGS
Outputs: Homologues of MOGS
Takes place in: endoplasmic reticulum membrane
Where:
  Homologues of MOGS = any of LOC113276595, LOC113319001

Step 6. Expression of SPR1
Outputs: Homologues of SPR1
Takes place in: mitochondrion
Where:
  Homologues of SPR1 = any of LOC113358222, LOC113316832

Step 7. Expression of TOP1
Outputs: Homologues of TOP1
Takes place in: nucleoplasm
Where:
  Homologues of TOP1 = any of LOC113278810, LOC113278808, LOC113348497, LOC113278814

Step 8. Expression of ORC3
Outputs: Homologues of ORC3
Takes place in: nucleoplasm
Where:
  Homologues of ORC3 = any of LOC113346708, LOC113313812

Step 9. Expression of LBD1-8
Outputs: Homologues of LBD1-8
Takes place in: nucleoplasm
Where:
  Homologues of LBD1-8 = any of LOC113321047, LOC113313349

Members (19): C5167_031691, LOC113276595, LOC113278808, LOC113278810, LOC113278814, LOC113280939, LOC113306858, LOC113309413, LOC113313349, LOC113313812, LOC113316832, LOC113318488, LOC113319001, LOC113319287, LOC113321047, LOC113346708, LOC113348497, LOC113356190, LOC113358222